Pathway: Alanine, aspartate and glutamate metabolism - Oceanihabitans sp. IOP_32
KEGG pathway oci00250
Organism: Oceanihabitans sp. IOP_32 (Prokaryotes > Bacteria > Bacteroidota > Oceanihabitans)
Projected from a reference pathway through KEGG orthologs, so not all of it need apply to this organism.
Class: Metabolism > Amino acid metabolism

[Reactions]
  Succinate semialdehyde => Succinate. Succinate semialdehyde + NAD+ + H2O <=> Succinate + NADH + H+ (R00713, EC 1.2.1.16). Catalysed by succinate-semialdehyde dehydrogenase / glutarate-semialdehyde dehydrogenase: FEZ18_01470.
  Succinate semialdehyde => Succinate. Succinate semialdehyde + NADP+ + H2O <=> Succinate + NADPH + H+ (R00714, EC 1.2.1.16, 1.2.1.79). Catalysed by succinate-semialdehyde dehydrogenase / glutarate-semialdehyde dehydrogenase: FEZ18_01470.
  L-Glutamate => L-Glutamine. ATP + L-Glutamate + Ammonia <=> ADP + Orthophosphate + L-Glutamine (R00253, EC 6.3.1.2). Catalysed by glutamine synthetase: FEZ18_01525.
  L-Glutamine => Ammonia + L-Glutamate. L-Glutamine + H2O <=> L-Glutamate + Ammonia (R00256, EC 6.3.5.5). Catalysed by carbamoyl-phosphate synthase large subunit: FEZ18_14290, carB (FEZ18_02520); carbamoyl-phosphate synthase small subunit: carA (FEZ18_02970).
  L-Glutamine => Carbamoyl phosphate. 2 ATP + L-Glutamine + HCO3- + H2O <=> 2 ADP + Orthophosphate + L-Glutamate + Carbamoyl phosphate (R00575, EC 6.3.5.5). Catalysed by carbamoyl-phosphate synthase large subunit: FEZ18_14290, carB; carbamoyl-phosphate synthase small subunit: carA.
  2-Oxoglutaramate => 2-Oxoglutarate. 2-Oxoglutaramate + H2O <=> 2-Oxoglutarate + Ammonia (R00269, EC 3.5.1.3). Catalysed by omega-amidase: FEZ18_04770.
  L-Glutamine => D-Glucosamine 6-phosphate. L-Glutamine + D-Fructose 6-phosphate <=> L-Glutamate + D-Glucosamine 6-phosphate (R00768, EC 2.6.1.16). Catalysed by glutamine---fructose-6-phosphate transaminase (isomerizing): glmS (FEZ18_07620).
  L-Glutamine => 5-Phosphoribosylamine. 5-Phosphoribosylamine + Diphosphate + L-Glutamate <=> L-Glutamine + 5-Phospho-alpha-D-ribose 1-diphosphate + H2O (R01072, EC 2.4.2.14). Catalysed by amidophosphoribosyltransferase: FEZ18_07530.
  (S)-1-Pyrroline-5-carboxylate <=> L-Glutamate. (S)-1-Pyrroline-5-carboxylate + NAD+ + 2 H2O <=> L-Glutamate + NADH + H+ (R00707, EC 1.2.1.88). Catalysed by 1-pyrroline-5-carboxylate dehydrogenase: pruA (FEZ18_10720).
  (S)-1-Pyrroline-5-carboxylate <=> L-Glutamate. (S)-1-Pyrroline-5-carboxylate + NADP+ + 2 H2O <=> L-Glutamate + NADPH + H+ (R00708, EC 1.2.1.88). Catalysed by 1-pyrroline-5-carboxylate dehydrogenase: pruA.
  Pyruvate => L-Alanine. L-Alanine + NAD+ + H2O <=> Pyruvate + Ammonia + NADH + H+ (R00396, EC 1.4.1.1). Catalysed by alanine dehydrogenase: FEZ18_13845, ald (FEZ18_04790).
  2-Oxosuccinamate => Oxaloacetate. 2-Oxosuccinamate + H2O <=> Oxaloacetate + Ammonia (R00348, EC 3.5.1.3). Catalysed by omega-amidase: FEZ18_04770.
  L-Aspartate <=> Oxaloacetate. L-Aspartate + 2-Oxoglutarate <=> Oxaloacetate + L-Glutamate (R00355, EC 2.6.1.1). Catalysed by aspartate aminotransferase: FEZ18_11670, FEZ18_12430.
  L-Aspartate => Oxaloacetate. L-Aspartate + H2O + Oxygen <=> Oxaloacetate + Ammonia + Hydrogen peroxide (R00357, EC 1.4.3.16). Catalysed by L-aspartate oxidase: nadB (FEZ18_07475).
  L-Aspartate => L-Asparagine. ATP + L-Aspartate + Ammonia <=> AMP + Diphosphate + L-Asparagine (R00483, EC 6.3.1.1). Catalysed by aspartate--ammonia ligase: FEZ18_06490.
  L-Asparagine => L-Aspartate. L-Asparagine + H2O <=> L-Aspartate + Ammonia (R00485, EC 3.5.1.1). Catalysed by L-asparaginase: FEZ18_05900; L-asparaginase / beta-aspartyl-peptidase: FEZ18_05065.
  L-Aspartate => Fumarate. L-Aspartate <=> Fumarate + Ammonia (R00490, EC 4.3.1.1). Catalysed by aspartate ammonia-lyase: aspA (FEZ18_09340).
  L-Aspartate <=> D-Aspartate (R00491, EC 5.1.1.13). Catalysed by aspartate racemase: FEZ18_07580.
  L-Aspartate => N6-(1,2-Dicarboxyethyl)-AMP. GTP + IMP + L-Aspartate <=> GDP + Orthophosphate + N6-(1,2-Dicarboxyethyl)-AMP (R01135, EC 6.3.4.4). Catalysed by adenylosuccinate synthase: FEZ18_02350.
  N6-(1,2-Dicarboxyethyl)-AMP => Fumarate. N6-(1,2-Dicarboxyethyl)-AMP <=> Fumarate + AMP (R01083, EC 4.3.2.2). Catalysed by adenylosuccinate lyase: purB (FEZ18_02445).
  L-Aspartate => N-Carbamoyl-L-aspartate. Carbamoyl phosphate + L-Aspartate <=> Orthophosphate + N-Carbamoyl-L-aspartate (R01397, EC 2.1.3.2). Catalysed by aspartate carbamoyltransferase catalytic subunit: FEZ18_12590.
  L-Aspartate => N-(L-Arginino)succinate. ATP + L-Citrulline + L-Aspartate <=> AMP + Diphosphate + N-(L-Arginino)succinate (R01954, EC 6.3.4.5). Catalysed by argininosuccinate synthase: FEZ18_09890.
  N-(L-Arginino)succinate => Fumarate. N-(L-Arginino)succinate <=> Fumarate + L-Arginine (R01086, EC 4.3.2.1). Catalysed by argininosuccinate lyase: argH (FEZ18_09925).

[Compounds on the reference map, across all species]
Ammonia; Pyruvate; L-Glutamate; 2-Oxoglutarate; Oxaloacetate; L-Alanine; Succinate; L-Aspartate; L-Glutamine; Fumarate; L-Asparagine; Citrate; Carbamoyl phosphate; Succinate semialdehyde; 4-Aminobutanoate; D-Glucosamine 6-phosphate; D-Aspartate; N-Carbamoyl-L-aspartate; 2-Oxoglutaramate; N-Acetyl-L-aspartate; 2-Oxosuccinamate; 5-Phosphoribosylamine; N-(L-Arginino)succinate; N6-(1,2-Dicarboxyethyl)-AMP; (S)-1-Pyrroline-5-carboxylate; N-Acetylaspartylglutamate; beta-Citryl-L-glutamate; N-Acetylaspartylglutamylglutamate

[Related pathways]
  Glycolysis / Gluconeogenesis; Citrate cycle (TCA cycle); Arginine biosynthesis; Purine metabolism; Pyrimidine metabolism; Glycine, serine and threonine metabolism; Monobactam biosynthesis; Lysine biosynthesis; Arginine and proline metabolism; Histidine metabolism; beta-Alanine metabolism; Cyanoamino acid metabolism; D-Amino acid metabolism; Glutathione metabolism; Amino sugar and nucleotide sugar metabolism; Pyruvate metabolism; Glyoxylate and dicarboxylate metabolism; Butanoate metabolism; C5-Branched dibasic acid metabolism; Nicotinate and nicotinamide metabolism; Pantothenate and CoA biosynthesis; Porphyrin metabolism; Nitrogen metabolism
